# Cholesterol metabolism - Tachyglossus aculeatus (Australian echidna)
KEGG pathway tacu04979
Organism: Tachyglossus aculeatus (Australian echidna) (Eukaryotes > Animals > Mammals > Monotremata)
The steps and any description are KEGG's general ones. This genome's genes are matched to them by orthology.
Only part of this genome's gene assignments is listed here.
Class: Organismal Systems > Digestive system

Interactions and regulation (reference wiring, genes placed by orthology):
APOC2 activates LPL.
ABCA1 binds APOA1.
APOA1 activates LCAT.
119945977 [APOC1] activates LCAT.
APOH activates LPL.
119949503 [ANGPTL8] activates ANGPTL3.
ANGPTL3 inhibits LPL.
APOA1 binds ABCA1.
119945977 [APOC1] inhibits CETP.
APOB binds SORT1 and LDLR.
PCSK9 inhibits LDLR by binding.
APOE binds LRP1/LRP2.
LRPAP1 inhibits LRP1/LRP2.
MYLIP ubiquitinates LDLR.
VDAC1/VDAC2/VDAC3 binds TSPO.
TSPO binds VDAC1/VDAC2/VDAC3.
VDAC1/VDAC2/VDAC3 binds STAR.
SORT1 binds APOB.

Genes:
119926167: cholestanetriol 26-monooxygenase [K00488; EC 1.14.15.15]
119945515: cholesterol 7alpha-monooxygenase [K00489; EC 1.14.14.23]
SOAT2 (119933245): sterol O-acyltransferase [K00637; EC 2.3.1.26]
SOAT1 (119937971): sterol O-acyltransferase [K00637; EC 2.3.1.26]
LCAT (119919828): lecithin-cholesterol acyltransferase [K00650; EC 2.3.1.43]
LIPA (119925541): lysosomal acid lipase/cholesteryl ester hydrolase [K01052; EC 3.1.1.13]
LPL (119928509): lipoprotein lipase [K01059; EC 3.1.1.34]
APOE (119946114): apolipoprotein E [K04524]
LRP1 (119933040): low-density lipoprotein receptor-related protein 1 (alpha-2-macroglobulin receptor) [K04550]
ABCA1 (119947850): ATP-binding cassette, subfamily A (ABC1), member 1 [K05641]
ABCB11 (119932410): ATP-binding cassette, subfamily B (MDR/TAP), member 11 [K05664]
ABCG5 (119932409): ATP-binding cassette, subfamily G (WHITE), member 5 (sterolin 1) [K05683]
ABCG8 (119932333): ATP-binding cassette, subfamily G (WHITE), member 8 (sterolin 2) [K05684]
TSPO (119936839): translocator protein [K05770]
VDAC1 (119950105): voltage-dependent anion channel protein 1 [K05862]
VAPA (119928683): vesicle-associated membrane protein-associated protein A [K06096]
LRP2 (119932556): low density lipoprotein-related protein 2 [K06233]
CD36 (119920899): CD36 antigen [K06259]
APOA1 (119935224): apolipoprotein A-I [K08757]
APOA2 (119947266): apolipoprotein A-II [K08758]
APOC3 (119934828): apolipoprotein C-III [K08759]
APOA4 (119934994): apolipoprotein A-IV [K08760]
PLTP (119931350): phospholipid transfer protein [K08761]
MYLIP (119946682): E3 ubiquitin-protein ligase MYLIP [K10637; EC 2.3.2.27]
VAPB (119931316): vesicle-associated membrane protein-associated protein B [K10707]
SORT1 (119930524): sortilin [K12388]
LDLR (119949205): low-density lipoprotein receptor [K12473]
PCSK9 (119933615): proprotein convertase subtilisin/kexin type 9 [K13050; EC 3.4.21.-]
SCARB1 (119941833): scavenger receptor class B, member 1 [K13885]
NCEH1 (119920966): neutral cholesterol ester hydrolase 1 [K14349; EC 3.1.1.-]
APOB (119932447): apolipoprotein B [K14462]
VDAC2 (119925910): voltage-dependent anion channel protein 2 [K15040]
VDAC3 (119928273): voltage-dependent anion channel protein 3 [K15041]
CETP (119934249): cholesteryl ester transfer protein [K16835]
STAR (119928196): steroidogenic acute regulatory protein, mitochondrial [K16931]
APOH (119937676): beta-2-glycoprotein 1 [K17305]
OSBPL5 (119943526): oxysterol-binding protein-related protein 5 [K20464]
LIPC (119931614): hepatic triacylglycerol lipase [K22283; EC 3.1.1.3]
LIPG (119925674): endothelial lipase [K22284; EC 3.1.1.3]
119945977: apolipoprotein C-I [K22286]
APOC2 (119946023): apolipoprotein C-II [K22287]
ANGPTL3 (119933414): angiopoietin-like 3 [K22288]
119949503: angiopoietin-like 8 [K22289]
LRPAP1 (119927384): alpha-2-macroglobulin receptor-associated protein [K22290]
